L-methionine biosynthesis via salvage pathway in Anopheles culicifacies

Class: Amino-acid biosynthesis. Proteins placed by automatic annotation (unreviewed entries).

Sub-pathway: S-methyl-5-thio-alpha-D-ribose 1-phosphate from S-methyl-5'-thioadenosine (phosphorylase route)
Step 1 of 1: S-methyl-5'-thioadenosine phosphorylase (EC 2.4.2.28). Genes: ACUA009816 (A0A182M5A4)
  S-methyl-5'-thioadenosine + phosphate = 5-(methylsulfanyl)-alpha-D-ribose 1-phosphate + adenine [RHEA:11852]

Sub-pathway: L-methionine from S-methyl-5-thio-alpha-D-ribose 1-phosphate
Step 1 of 6: S-methyl-5-thioribose-1-phosphate isomerase (EC 5.3.1.23). Genes: ACUA021670 (A0A182MM90)
  5-(methylsulfanyl)-alpha-D-ribose 1-phosphate = 5-(methylsulfanyl)-D-ribulose 1-phosphate [RHEA:19989]
Step 3 of 6: acireductone synthase (EC 3.1.3.77). Genes: ACUA028132 (A0A182MWP1)
  5-methylsulfanyl-2,3-dioxopentyl phosphate + H2O = 1,2-dihydroxy-5-(methylsulfanyl)pent-1-en-3-one + phosphate [RHEA:21700]
Step 5 of 6: acireductone dioxygenase (Ni(2+)-requiring) (EC 1.13.11.53); acireductone dioxygenase (Fe(2+)-requiring) (EC 1.13.11.54). Genes: ACUA003458 (A0A182LW86)
  1,2-dihydroxy-5-(methylsulfanyl)pent-1-en-3-one + O2 = 3-(methylsulfanyl)propanoate + CO + formate + 2 H(+) [RHEA:14161]
  1,2-dihydroxy-5-(methylsulfanyl)pent-1-en-3-one + O2 = 4-methylsulfanyl-2-oxobutanoate + formate + 2 H(+) [RHEA:24504]
